Fatty acid biosynthesis - Formicincola oecophyllae
KEGG pathway swf00061
Organism: Formicincola oecophyllae (Prokaryotes > Bacteria > Alphaproteobacteria > Formicincola)
The steps and any description are KEGG's general ones. This genome's genes are matched to them by orthology.
Class: Metabolism > Lipid metabolism

## Fatty acid biosynthesis, elongation (module M00083, complete in this genome)
Step 1: Acetyl-[acyl-carrier protein] + Malonyl-[acyl-carrier protein] => Acetoacetyl-[acp]. Acetyl-[acyl-carrier protein] + Malonyl-[acyl-carrier protein] <=> Acetoacetyl-[acp] + CO2 + Acyl-carrier protein (R04355, EC 2.3.1.179). Catalysed by 3-oxoacyl-[acyl-carrier-protein] synthase II: fabF (E3E12_00185).
Step 2: Acetoacetyl-[acp] <=> (3R)-3-Hydroxybutanoyl-[acyl-carrier protein]. (3R)-3-Hydroxybutanoyl-[acyl-carrier protein] + NADP+ <=> Acetoacetyl-[acp] + NADPH + H+ (R04533, EC 1.1.1.100). Catalysed by 3-oxoacyl-[acyl-carrier protein] reductase: fabG (E3E12_00195).
Step 3: (3R)-3-Hydroxybutanoyl-[acyl-carrier protein] <=> But-2-enoyl-[acyl-carrier protein]. (3R)-3-Hydroxybutanoyl-[acyl-carrier protein] <=> But-2-enoyl-[acyl-carrier protein] + H2O (R04428, EC 4.2.1.59). Catalysed by 3-hydroxyacyl-[acyl-carrier-protein] dehydratase: fabZ (E3E12_06475).
Step 4: But-2-enoyl-[acyl-carrier protein] <=> Butyryl-[acp]. Butyryl-[acp] + NAD+ <=> But-2-enoyl-[acyl-carrier protein] + NADH + H+ (R04429, EC 1.3.1.9). Catalysed by enoyl-[acyl-carrier protein] reductase I: fabI (E3E12_00350); enoyl-[acyl-carrier protein] reductase II: E3E12_00580. Alternatively: Butyryl-[acp] + NADP+ <=> But-2-enoyl-[acyl-carrier protein] + NADPH + H+ (R04430, EC 1.3.1.10). Catalysed by enoyl-[acyl-carrier protein] reductase I: fabI.
Step 5: Butyryl-[acp] + Malonyl-[acyl-carrier protein] => 3-Oxohexanoyl-[acp]. Butyryl-[acp] + Malonyl-[acyl-carrier protein] <=> 3-Oxohexanoyl-[acp] + CO2 + Acyl-carrier protein (R04952, EC 2.3.1.179). Catalysed by 3-oxoacyl-[acyl-carrier-protein] synthase II: fabF.
Step 6: 3-Oxohexanoyl-[acp] <=> (3R)-3-Hydroxyhexanoyl-[acyl-carrier protein]. (3R)-3-Hydroxyhexanoyl-[acyl-carrier protein] + NADP+ <=> 3-Oxohexanoyl-[acp] + NADPH + H+ (R04953, EC 1.1.1.100). Catalysed by 3-oxoacyl-[acyl-carrier protein] reductase: fabG.
Step 7: (3R)-3-Hydroxyhexanoyl-[acyl-carrier protein] <=> trans-Hex-2-enoyl-[acp]. (3R)-3-Hydroxyhexanoyl-[acyl-carrier protein] <=> trans-Hex-2-enoyl-[acp] + H2O (R04954, EC 4.2.1.59). Catalysed by 3-hydroxyacyl-[acyl-carrier-protein] dehydratase: fabZ.
Step 8: trans-Hex-2-enoyl-[acp] <=> Hexanoyl-[acp]. Hexanoyl-[acp] + NAD+ <=> trans-Hex-2-enoyl-[acp] + NADH + H+ (R04955, EC 1.3.1.9). Catalysed by enoyl-[acyl-carrier protein] reductase I: fabI; enoyl-[acyl-carrier protein] reductase II: E3E12_00580. Alternatively: Hexanoyl-[acp] + NADP+ <=> trans-Hex-2-enoyl-[acp] + NADPH + H+ (R04956, EC 1.3.1.10). Catalysed by enoyl-[acyl-carrier protein] reductase I: fabI.
Step 9: Hexanoyl-[acp] + Malonyl-[acyl-carrier protein] => 3-Oxooctanoyl-[acp]. Hexanoyl-[acp] + Malonyl-[acyl-carrier protein] <=> 3-Oxooctanoyl-[acp] + CO2 + Acyl-carrier protein (R04957, EC 2.3.1.179). Catalysed by 3-oxoacyl-[acyl-carrier-protein] synthase II: fabF.
Step 10: 3-Oxooctanoyl-[acp] <=> (3R)-3-Hydroxyoctanoyl-[acyl-carrier protein]. (3R)-3-Hydroxyoctanoyl-[acyl-carrier protein] + NADP+ <=> 3-Oxooctanoyl-[acp] + NADPH + H+ (R04536, EC 1.1.1.100). Catalysed by 3-oxoacyl-[acyl-carrier protein] reductase: fabG.
Step 11: (3R)-3-Hydroxyoctanoyl-[acyl-carrier protein] <=> trans-Oct-2-enoyl-[acp]. (3R)-3-Hydroxyoctanoyl-[acyl-carrier protein] <=> trans-Oct-2-enoyl-[acp] + H2O (R04537, EC 4.2.1.59). Catalysed by 3-hydroxyacyl-[acyl-carrier-protein] dehydratase: fabZ.
Step 12: trans-Oct-2-enoyl-[acp] <=> Octanoyl-[acp]. Octanoyl-[acp] + NAD+ <=> trans-Oct-2-enoyl-[acp] + NADH + H+ (R04958, EC 1.3.1.9). Catalysed by enoyl-[acyl-carrier protein] reductase I: fabI; enoyl-[acyl-carrier protein] reductase II: E3E12_00580. Alternatively: Octanoyl-[acp] + NADP+ <=> trans-Oct-2-enoyl-[acp] + NADPH + H+ (R04959, EC 1.3.1.10). Catalysed by enoyl-[acyl-carrier protein] reductase I: fabI.
Step 13: Octanoyl-[acp] + Malonyl-[acyl-carrier protein] => 3-Oxodecanoyl-[acp]. Octanoyl-[acp] + Malonyl-[acyl-carrier protein] <=> 3-Oxodecanoyl-[acp] + CO2 + Acyl-carrier protein (R04960, EC 2.3.1.179). Catalysed by 3-oxoacyl-[acyl-carrier-protein] synthase II: fabF.
Step 14: 3-Oxodecanoyl-[acp] <=> (3R)-3-Hydroxydecanoyl-[acyl-carrier protein]. (3R)-3-Hydroxydecanoyl-[acyl-carrier protein] + NADP+ <=> 3-Oxodecanoyl-[acp] + NADPH (R04534, EC 1.1.1.100). Catalysed by 3-oxoacyl-[acyl-carrier protein] reductase: fabG.
Step 15: (3R)-3-Hydroxydecanoyl-[acyl-carrier protein] <=> trans-Dec-2-enoyl-[acp]. (3R)-3-Hydroxydecanoyl-[acyl-carrier protein] <=> trans-Dec-2-enoyl-[acp] + H2O (R04535, EC 4.2.1.59). Catalysed by 3-hydroxyacyl-[acyl-carrier-protein] dehydratase: fabZ.
Step 16: trans-Dec-2-enoyl-[acp] <=> Decanoyl-[acp]. Decanoyl-[acp] + NAD+ <=> trans-Dec-2-enoyl-[acp] + NADH + H+ (R04961, EC 1.3.1.9). Catalysed by enoyl-[acyl-carrier protein] reductase I: fabI; enoyl-[acyl-carrier protein] reductase II: E3E12_00580. Alternatively: Decanoyl-[acp] + NADP+ <=> trans-Dec-2-enoyl-[acp] + NADPH + H+ (R04962, EC 1.3.1.10). Catalysed by enoyl-[acyl-carrier protein] reductase I: fabI.
Step 17: Decanoyl-[acp] + Malonyl-[acyl-carrier protein] => 3-Oxododecanoyl-[acp]. Decanoyl-[acp] + Malonyl-[acyl-carrier protein] <=> 3-Oxododecanoyl-[acp] + CO2 + Acyl-carrier protein (R04963, EC 2.3.1.179). Catalysed by 3-oxoacyl-[acyl-carrier-protein] synthase II: fabF.
Step 18: 3-Oxododecanoyl-[acp] <=> (3R)-3-Hydroxydodecanoyl-[acyl-carrier protein]. (3R)-3-Hydroxydodecanoyl-[acyl-carrier protein] + NADP+ <=> 3-Oxododecanoyl-[acp] + NADPH + H+ (R04964, EC 1.1.1.100). Catalysed by 3-oxoacyl-[acyl-carrier protein] reductase: fabG.
Step 19: (3R)-3-Hydroxydodecanoyl-[acyl-carrier protein] <=> trans-Dodec-2-enoyl-[acp]. (3R)-3-Hydroxydodecanoyl-[acyl-carrier protein] <=> trans-Dodec-2-enoyl-[acp] + H2O (R04965, EC 4.2.1.59). Catalysed by 3-hydroxyacyl-[acyl-carrier-protein] dehydratase: fabZ.
Step 20: trans-Dodec-2-enoyl-[acp] <=> Dodecanoyl-[acyl-carrier protein]. Dodecanoyl-[acyl-carrier protein] + NAD+ <=> trans-Dodec-2-enoyl-[acp] + NADH + H+ (R04724, EC 1.3.1.9). Catalysed by enoyl-[acyl-carrier protein] reductase I: fabI; enoyl-[acyl-carrier protein] reductase II: E3E12_00580. Alternatively: Dodecanoyl-[acyl-carrier protein] + NADP+ <=> trans-Dodec-2-enoyl-[acp] + NADPH + H+ (R04725, EC 1.3.1.10). Catalysed by enoyl-[acyl-carrier protein] reductase I: fabI.
Step 21: Dodecanoyl-[acyl-carrier protein] + Malonyl-[acyl-carrier protein] => 3-Oxotetradecanoyl-[acp]. Dodecanoyl-[acyl-carrier protein] + Malonyl-[acyl-carrier protein] <=> 3-Oxotetradecanoyl-[acp] + CO2 + Acyl-carrier protein (R04726, EC 2.3.1.179). Catalysed by 3-oxoacyl-[acyl-carrier-protein] synthase II: fabF.
Step 22: 3-Oxotetradecanoyl-[acp] <=> (3R)-3-Hydroxytetradecanoyl-[acyl-carrier protein]. (3R)-3-Hydroxytetradecanoyl-[acyl-carrier protein] + NADP+ <=> 3-Oxotetradecanoyl-[acp] + NADPH + H+ (R04566, EC 1.1.1.100). Catalysed by 3-oxoacyl-[acyl-carrier protein] reductase: fabG.
Step 23: (3R)-3-Hydroxytetradecanoyl-[acyl-carrier protein] <=> trans-Tetradec-2-enoyl-[acp]. (3R)-3-Hydroxytetradecanoyl-[acyl-carrier protein] <=> trans-Tetradec-2-enoyl-[acp] + H2O (R04568, EC 4.2.1.59). Catalysed by 3-hydroxyacyl-[acyl-carrier-protein] dehydratase: fabZ.
Step 24: trans-Tetradec-2-enoyl-[acp] <=> Tetradecanoyl-[acp]. Tetradecanoyl-[acp] + NAD+ <=> trans-Tetradec-2-enoyl-[acp] + NADH + H+ (R04966, EC 1.3.1.9). Catalysed by enoyl-[acyl-carrier protein] reductase I: fabI; enoyl-[acyl-carrier protein] reductase II: E3E12_00580. Alternatively: Tetradecanoyl-[acp] + NADP+ <=> trans-Tetradec-2-enoyl-[acp] + NADPH + H+ (R04967, EC 1.3.1.10). Catalysed by enoyl-[acyl-carrier protein] reductase I: fabI.
Step 25: Tetradecanoyl-[acp] + Malonyl-[acyl-carrier protein] => 3-Oxohexadecanoyl-[acp]. Tetradecanoyl-[acp] + Malonyl-[acyl-carrier protein] <=> 3-Oxohexadecanoyl-[acp] + CO2 + Acyl-carrier protein (R04968, EC 2.3.1.179). Catalysed by 3-oxoacyl-[acyl-carrier-protein] synthase II: fabF.
Step 26: 3-Oxohexadecanoyl-[acp] <=> (3R)-3-Hydroxypalmitoyl-[acyl-carrier protein]. (3R)-3-Hydroxypalmitoyl-[acyl-carrier protein] + NADP+ <=> 3-Oxohexadecanoyl-[acp] + NADPH + H+ (R04543, EC 1.1.1.100). Catalysed by 3-oxoacyl-[acyl-carrier protein] reductase: fabG.
Step 27: (3R)-3-Hydroxypalmitoyl-[acyl-carrier protein] <=> trans-Hexadec-2-enoyl-[acp]. (3R)-3-Hydroxypalmitoyl-[acyl-carrier protein] <=> trans-Hexadec-2-enoyl-[acp] + H2O (R04544, EC 4.2.1.59). Catalysed by 3-hydroxyacyl-[acyl-carrier-protein] dehydratase: fabZ.
Step 28: trans-Hexadec-2-enoyl-[acp] <=> Hexadecanoyl-[acp]. Hexadecanoyl-[acp] + NAD+ <=> trans-Hexadec-2-enoyl-[acp] + NADH + H+ (R04969, EC 1.3.1.9). Catalysed by enoyl-[acyl-carrier protein] reductase I: fabI; enoyl-[acyl-carrier protein] reductase II: E3E12_00580. Alternatively: Hexadecanoyl-[acp] + NADP+ <=> trans-Hexadec-2-enoyl-[acp] + NADPH + H+ (R04970, EC 1.3.1.10). Catalysed by enoyl-[acyl-carrier protein] reductase I: fabI.

## Fatty acid biosynthesis, initiation (module M00082, complete in this genome)
Step 1: Acetyl-CoA <=> Malonyl-CoA. ATP + Acetyl-CoA + HCO3- <=> ADP + Orthophosphate + Malonyl-CoA (R00742, EC 6.4.1.2). Catalysed by acetyl-CoA carboxylase, biotin carboxylase subunit: accC (E3E12_05460); acetyl-CoA carboxylase carboxyl transferase subunit alpha: E3E12_06370; acetyl-CoA carboxylase carboxyl transferase subunit beta: E3E12_02905; acetyl-CoA carboxylase biotin carboxyl carrier protein: E3E12_05455.
Step 2: Malonyl-CoA => Malonyl-[acyl-carrier protein]. Malonyl-CoA + Acyl-carrier protein <=> CoA + Malonyl-[acyl-carrier protein] (R01626, EC 2.3.1.39). Catalysed by [acyl-carrier-protein] S-malonyltransferase: fabD (E3E12_00200).
Step 3: From the substrate of step 1: Acetyl-CoA => Acetyl-[acyl-carrier protein]. Reaction R01624. No gene is listed for this step.
Step 4: Acetyl-[acyl-carrier protein] + Malonyl-[acyl-carrier protein] => Acetoacetyl-[acp]. Reaction R04355 (fabF), as in step 1 of module M00083.
  Alternative to steps 3-4: Acetyl-CoA + Malonyl-[acyl-carrier protein] => Acetoacetyl-[acp]. Acetyl-CoA + Malonyl-[acyl-carrier protein] <=> Acetoacetyl-[acp] + CoA + CO2 (R10707, EC 2.3.1.180). Catalysed by 3-oxoacyl-[acyl-carrier-protein] synthase III: E3E12_00840.

## Further reactions
  Acyl-[acyl-carrier protein] + Malonyl-[acyl-carrier protein] => 3-Oxoacyl-[acyl-carrier protein]. Acyl-[acyl-carrier protein] + Malonyl-[acyl-carrier protein] <=> 3-Oxoacyl-[acyl-carrier protein] + CO2 + Acyl-carrier protein (R02768, EC 2.3.1.179). Catalysed by 3-oxoacyl-[acyl-carrier-protein] synthase II: fabF.
  3-Oxoacyl-[acyl-carrier protein] <=> (3R)-3-Hydroxyacyl-[acyl-carrier protein]. (3R)-3-Hydroxyacyl-[acyl-carrier protein] + NADP+ <=> 3-Oxoacyl-[acyl-carrier protein] + NADPH + H+ (R02767, EC 1.1.1.100). Catalysed by 3-oxoacyl-[acyl-carrier protein] reductase: fabG.
  (3R)-3-Hydroxyacyl-[acyl-carrier protein] <=> trans-2,3-Dehydroacyl-[acyl-carrier protein]. (3R)-3-Hydroxyacyl-[acyl-carrier protein] <=> trans-2,3-Dehydroacyl-[acyl-carrier protein] + H2O (R10208, EC 4.2.1.59). Catalysed by 3-hydroxyacyl-[acyl-carrier-protein] dehydratase: fabZ.
  trans-2,3-Dehydroacyl-[acyl-carrier protein] <=> Acyl-[acyl-carrier protein]. Acyl-[acyl-carrier protein] + NAD+ <=> trans-2,3-Dehydroacyl-[acyl-carrier protein] + NADH + H+ (R01403, EC 1.3.1.9). Catalysed by enoyl-[acyl-carrier protein] reductase I: fabI; enoyl-[acyl-carrier protein] reductase II: E3E12_00580.
  trans-2,3-Dehydroacyl-[acyl-carrier protein] <=> Acyl-[acyl-carrier protein]. Acyl-[acyl-carrier protein] + NADP+ <=> trans-2,3-Dehydroacyl-[acyl-carrier protein] + NADPH + H+ (R01404, EC 1.3.1.10). Catalysed by enoyl-[acyl-carrier protein] reductase I: fabI.
  Hexadecanoyl-[acp] + Malonyl-[acyl-carrier protein] => 3-Oxostearoyl-[acp]. Hexadecanoyl-[acp] + Malonyl-[acyl-carrier protein] <=> 3-Oxostearoyl-[acp] + Acyl-carrier protein + CO2 (R07762, EC 2.3.1.179). Catalysed by 3-oxoacyl-[acyl-carrier-protein] synthase II: fabF.
  3-Oxostearoyl-[acp] <=> (3R)-3-Hydroxyoctadecanoyl-[acyl-carrier protein]. 3-Oxostearoyl-[acp] + NADPH + H+ <=> (3R)-3-Hydroxyoctadecanoyl-[acyl-carrier protein] + NADP+ (R07763, EC 1.1.1.100). Catalysed by 3-oxoacyl-[acyl-carrier protein] reductase: fabG.
  (3R)-3-Hydroxyoctadecanoyl-[acyl-carrier protein] <=> (2E)-Octadecenoyl-[acp]. (3R)-3-Hydroxyoctadecanoyl-[acyl-carrier protein] <=> (2E)-Octadecenoyl-[acp] + H2O (R07764, EC 2.3.1.-, 4.2.1.-). Catalysed by 3-hydroxyacyl-[acyl-carrier-protein] dehydratase: fabZ.
  (2E)-Octadecenoyl-[acp] <=> Octadecanoyl-[acyl-carrier protein]. (2E)-Octadecenoyl-[acp] + NADH + H+ <=> Octadecanoyl-[acyl-carrier protein] + NAD+ (R07765, EC 1.3.1.9). Catalysed by enoyl-[acyl-carrier protein] reductase I: fabI; enoyl-[acyl-carrier protein] reductase II: E3E12_00580.

## Other genes on the map
  E3E12_00040: acyl carrier protein [K02078]
  E3E12_00190: acyl carrier protein [K02078]

## Compounds on the reference map, across all species
Acetyl-CoA; Malonyl-CoA; Palmitoyl-CoA; Acyl-[acyl-carrier protein]; Acyl-carrier protein; Hexadecanoic acid; Malonate; Long-chain fatty acid; 3-Oxoacyl-[acyl-carrier protein]; trans-2,3-Dehydroacyl-[acyl-carrier protein]; (9Z)-Octadecenoic acid; Oleoyl-[acyl-carrier protein]; Malonyl-[acyl-carrier protein]; (3R)-3-Hydroxyacyl-[acyl-carrier protein]; Octadecanoic acid; Decanoic acid; Dodecanoic acid; Long-chain acyl-CoA; Acetyl-[acyl-carrier protein]; Octadecanoyl-[acyl-carrier protein]; cis-Dec-3-enoyl-[acp]; But-2-enoyl-[acyl-carrier protein]; (3R)-3-Hydroxybutanoyl-[acyl-carrier protein]; (3R)-3-Hydroxydecanoyl-[acyl-carrier protein]; (3R)-3-Hydroxyoctanoyl-[acyl-carrier protein]; (3R)-3-Hydroxypalmitoyl-[acyl-carrier protein]; (3R)-3-Hydroxytetradecanoyl-[acyl-carrier protein]; Dodecanoyl-[acyl-carrier protein]; Acetoacetyl-[acp]; Butyryl-[acp]; 3-Oxohexanoyl-[acp]; (3R)-3-Hydroxyhexanoyl-[acyl-carrier protein]; trans-Hex-2-enoyl-[acp]; Hexanoyl-[acp]; 3-Oxooctanoyl-[acp]; trans-Oct-2-enoyl-[acp]; Octanoyl-[acp]; 3-Oxodecanoyl-[acp]; trans-Dec-2-enoyl-[acp]; Decanoyl-[acp]; 3-Oxododecanoyl-[acp]; (3R)-3-Hydroxydodecanoyl-[acyl-carrier protein]; trans-Dodec-2-enoyl-[acp]; 3-Oxotetradecanoyl-[acp]; trans-Tetradec-2-enoyl-[acp]; Tetradecanoyl-[acp]; 3-Oxohexadecanoyl-[acp]; trans-Hexadec-2-enoyl-[acp]; Hexadecanoyl-[acp]; Octanoic acid; Tetradecanoic acid; (9Z)-Hexadecenoic acid; 3-Oxostearoyl-[acp]; (3R)-3-Hydroxyoctadecanoyl-[acyl-carrier protein]; (2E)-Octadecenoyl-[acp]; Hexadecenoyl-[acyl-carrier protein]; Long-chain acyl-[acyl-carrier protein]; n-7 Unsaturated acyl-[acyl-carrier protein]

## Modules complete in this genome
  Fatty acid biosynthesis, initiation (M00082)
  Fatty acid biosynthesis, elongation (M00083)

## Related pathways
  Citrate cycle (TCA cycle); Mycolic acid biosynthesis; Glycerolipid metabolism; Glycerophospholipid metabolism; Pyruvate metabolism; Lipoic acid metabolism
